# Bv2_046790_anip targets

Organism: Beta vulgaris
Source: PlantRegMap
Method: promoter scan with the factor's binding motif, no further support

Genes with the motif in their promoter (505):
Bv1_000020_uojq, Bv1_000180_nxgw, Bv1_000490_urud, Bv1_000680_rqfn, Bv1_001021z5, Bv1_001870_ncwg, Bv1_001920_wzqf, Bv1_002330_huch, Bv1_002440_uhsd, Bv1_002550_ptkg, Bv1_003300_gwyi, Bv1_003370_nxxs, Bv1_003560_srxo, Bv1_004330_arou, Bv1_006020_iypr, Bv1_006800_axyd, Bv1_007510_yssc, Bv1_007820_zkxp, Bv1_007910_ycni, Bv1_008040_agak, Bv1_008280_rdzo, Bv1_009040_tepj, Bv1_009150_rimi, Bv1_010540_cywf, Bv1_011620_nxoz,
Bv1_011630_mwgz, Bv1_011850_gqya, Bv1_012530_dekg, Bv1_012880_gzfq, Bv1_012981z138, Bv1_013160_jepo, Bv1_013240_jryh, Bv1_013880_tkdu, Bv1_013930_orzr, Bv1_014620_pnwp, Bv1_015221z223, Bv1_015460_gwcp, Bv1_016730_rdmt, Bv1_017570_ozfr, Bv1_017640_zayf, Bv1_017650_ttis, Bv1_018380_ykma, Bv1_018390_yypw, Bv1_018500_sucp, Bv1_018600_ywjs, Bv1_018630_fhdo, Bv1_018950_skch, Bv1_019340_pppg, Bv1_020150_azxj, Bv1_020490_snqp,
Bv1_020530_anpy, Bv1_021011z271, Bv1_021320_ccoq, Bv1_021330_sfoa, Bv1_022430_pswc, Bv1_022550_xujd, Bv1_022770_ycuu, Bv2_023430_rids, Bv2_023700_iret, Bv2_024640_kgug, Bv2_025310_ihqm, Bv2_025390_tptq, Bv2_026070_ahji, Bv2_026890_hcyc, Bv2_027190_nsgm, Bv2_027590_uyzx, Bv2_028760_rejw, Bv2_029030_hznt, Bv2_029240_eqxu, Bv2_029680_jmxw, Bv2_029730_qxep, Bv2_029760_imrn, Bv2_030050_fnzz, Bv2_030600_ucpm, Bv2_030890_yemo,
Bv2_031720_eodn, Bv2_031950_nskc, Bv2_031960_oaoz, Bv2_032080_gqda, Bv2_032520_ayid, Bv2_033010_pnos, Bv2_033700_csii, Bv2_034380_pgqw, Bv2_035050_mmhk, Bv2_035531z389, Bv2_036360_cdnd, Bv2_036820_jhha, Bv2_038550_aqyg, Bv2_039250_foom, Bv2_039260_twdq, Bv2_039330_njww, Bv2_039391z518, Bv2_039491z521, Bv2_039690_feww, Bv2_039710_xjan, Bv2_039780_mqmw, Bv2_039810_mejm, Bv2_040220_onet, Bv2_040710_dfog, Bv2_040900_fudj,
Bv2_041090_mzen, Bv2_041170_fniw, Bv2_041490_sgog, Bv2_041700_thoh, Bv2_042450_ykre, Bv2_042520_zfqc, Bv2_044350_iumd, Bv2_045410_szkp, Bv2_045640_ehzx, Bv2_046981z652, Bv3_047980_ftmn, Bv3_048660_ficd, Bv3_048930_ngdt, Bv3_049010_tnpu, Bv3_049020_tmwd, Bv3_049050_ofda, Bv3_049250_daej, Bv3_049540_tffq, Bv3_050030_wexf, Bv3_050120_cttz, Bv3_052330_egch, Bv3_052540_ajrk, Bv3_052660_djiu, Bv3_053740_wtqc, Bv3_054120_uekn,
Bv3_055460_rhfh, Bv3_056070_puag, Bv3_056580_tqet, Bv3_057390_eygn, Bv3_057650_wrwt, Bv3_058210_feuz, Bv3_058440_toia, Bv3_058520_qcpu, Bv3_059010_nods, Bv3_059030_cywe, Bv3_059090_qstq, Bv3_059180_tzzz, Bv3_059350_gtek, Bv3_059650_igcz, Bv3_059860_rtyu, Bv3_060001z768, Bv3_060190_wrkx, Bv3_061540_raeg, Bv3_061671z791, Bv3_061710_eiwy, Bv3_061980_rdca, Bv3_062070_rdjx, Bv3_062090_jxoa, Bv3_062650_hkyk, Bv3_062830_mhkt,
Bv3_063110_uyes, Bv3_063950_rfra, Bv3_064070_yekq, Bv3_064270_htyk, Bv3_064951z811, Bv3_066430_fyzh, Bv3_066890_xqtu, Bv3_067020_agzr, Bv3_067360_mfpk, Bv3_067980_akpg, Bv3_069650_mzde, Bv3_070620_ptpo, Bv4_072640_xckh, Bv4_072850_mfxj, Bv4_075050_mpzu, Bv4_076751z954, Bv4_077050_odcx, Bv4_077300_wyrm, Bv4_078370_ecrc, Bv4_080050_ocda, Bv4_080630_syna, Bv4_081430_qtcr, Bv4_081720_yswc, Bv4_082280_jwgm, Bv4_082500_onid,
Bv4_082720_ougn, Bv4_082940_nkeq, Bv4_083090_rgxq, Bv4_083130_ukfn, Bv4_083440_dunq, Bv4_083630_jofx, Bv4_083830_qnrf, Bv4_084750_jiks, Bv4_085040_wkeq, Bv4_085500_txws, Bv4_085591z1059, Bv4_085641z1061, Bv4_085930_ffds, Bv4_086501z1083, Bv4_086551z1085, Bv4_087660_jkns, Bv4_089910_wkkq, Bv4_092190_fzon, Bv4_092570_ewsf, Bv4_092670_uetk, Bv4_093360_hmky, Bv4_093670_ogxg, Bv4_094041z1194, Bv4_095161z1233, Bv4_095610_gsrw,
Bv4_095950_jmpy, Bv4_096530_ozyh, Bv4_096620_mhnx, Bv5_098690_sfah, Bv5_100470_nxem, Bv5_101570_rcni, Bv5_102020_wkwk, Bv5_102240_dhjp, Bv5_102590_gmzq, Bv5_102630_xkrr, Bv5_103540_koxe, Bv5_103710_xayd, Bv5_103990_rjha, Bv5_105190_wuwu, Bv5_105360_udpc, Bv5_105390_rkte, Bv5_105630_fnye, Bv5_105700_yndn, Bv5_106540_xesd, Bv5_106650_hpzx, Bv5_106820_tofq, Bv5_107450_jjga, Bv5_107461z1394, Bv5_107800_jecw, Bv5_108470_xaan,
Bv5_108480_xttp, Bv5_108711z1424, Bv5_108850_zwnq, Bv5_109050_pakw, Bv5_109500_srsf, Bv5_109550_ycec, Bv5_110470_orjt, Bv5_111261z1519, Bv5_111630_mdef, Bv5_112660_moie, Bv5_113051z1601, Bv5_113140_paxf, Bv5_113400_uyeo, Bv5_113920_xtag, Bv5_113960_zxur, Bv5_114130_gzxk, Bv5_115180_wczu, Bv5_115961z1639, Bv5_116121z1641, Bv5_117340_peer, Bv5_117570_mdxg, Bv5_118460_zzeo, Bv5_120220_wckr, Bv5_120530_koad, Bv5_120670_pszo,
Bv5_120720_czkq, Bv5_120860_cowf, Bv5_121050_fnik, Bv5_121420_qepj, Bv5_121560_efag, Bv5_121640_ifix, Bv5_122501z1668, Bv5_123820_zery, Bv5_123941z1681, Bv5_124300_wtsz, Bv5_126311z1767, Bv5_126901z1784, Bv5_127000_cxrg, Bv6_128051z1797, Bv6_128130_pfjw, Bv6_128220_hjig, Bv6_128280_riiq, Bv6_128410_fmnu, Bv6_128830_heit, Bv6_129430_jcsf, Bv6_129440_tkyy, Bv6_130040_gkpy, Bv6_130410_zjni, Bv6_131770_ahiq, Bv6_131860_wjqu,
Bv6_131940_ajfs, Bv6_133100_temk, Bv6_133180_zcrh, Bv6_133470_rgzj, Bv6_133640_imjo, Bv6_133790_fwgj, Bv6_134300_nydn, Bv6_134760_xqcn, Bv6_135270_mwus, Bv6_135680_edzg, Bv6_138310_dpry, Bv6_139530_zrjc, Bv6_139560_cpeu, Bv6_140370_wrkz, Bv6_141750_qumr, Bv6_142840_thaa, Bv6_143581z2013, Bv6_144341z2056, Bv6_145231z2091, Bv6_145760_zuzx, Bv6_147461z2156, Bv6_147780_sxrd, Bv6_148640_gipw, Bv6_148710_ymdr, Bv6_148800_sywf,
Bv6_148900_wndm, Bv6_150170_oqyr, Bv6_151150_dakj, Bv6_153060_mqdn, Bv6_153220_eeph, Bv6_153270_sitd, Bv6_154100_aqst, Bv6_154470_scmt, Bv6_154840_tduc, Bv6_155500_mmzo, Bv6_156071z2237, Bv6_156110_exay, Bv7_156510_kwjs, Bv7_156960_zwjs, Bv7_156980_nxas, Bv7_157350_uzsr, Bv7_157440_acxk, Bv7_158060_cmtu, Bv7_158450_zcog, Bv7_158470_uyfz, Bv7_159100_fnfn, Bv7_160601z2300, Bv7_161131z2310, Bv7_161460_yejr, Bv7_161730_eadn,
Bv7_162760_yqia, Bv7_163120_gqkz, Bv7_163560_hepp, Bv7_163570_yozr, Bv7_163910_yxco, Bv7_164080_zgnq, Bv7_164201z2407, Bv7_164551z2423, Bv7_164680_oxfq, Bv7_164850_zeet, Bv7_165600_txoa, Bv7_165820_uoos, Bv7_165830_atnk, Bv7_166151z2502, Bv7_167180_snhs, Bv7_167230_cete, Bv7_167260_gepe, Bv7_167750_fgdp, Bv7_168260_jzca, Bv7_168400_fxkp, Bv7_168580_xezd, Bv7_169170_zoac, Bv7_169770_oqer, Bv7_169990_yuok, Bv7_170140_ezik,
Bv7_170710_qnds, Bv7_171630_unuo, Bv7_171830_iiik, Bv7_172530_eqyi, Bv7_172960_hzek, Bv7_172970_xufx, Bv7_175540_mdof, Bv7_175800_ycqe, Bv7_176190_wida, Bv7_176220_zjwt, Bv7_176810_jtqe, Bv7_177291z2620, Bv7_177890_faii, Bv7_178100_crdf, Bv7_178110_rohd, Bv7_178600_wzzn, Bv7_179020_ytue, Bv7_179951z2675, Bv7_180210_mxfx, Bv7_180290_huja, Bv7_180420_osex, Bv7_180790_dddf, Bv8_181200_pssw, Bv8_181310_pegf, Bv8_183240_pyss,
Bv8_183440_worc, Bv8_183640_szyh, Bv8_184770_ifjr, Bv8_184870_ppcx, Bv8_185020_zxki, Bv8_185490_otdo, Bv8_187060_csqg, Bv8_187240_yzph, Bv8_187351z2771, Bv8_187380_arjr, Bv8_187500_zong, Bv8_187631z2788, Bv8_187790_nfjh, Bv8_188810_szic, Bv8_190181z2895, Bv8_190720_fjks, Bv8_190730_noee, Bv8_190860_wgte, Bv8_190940_hrft, Bv8_191310_njio, Bv8_192470_chsm, Bv8_192480_roap, Bv8_192750_itpw, Bv8_192780_wkip, Bv8_193060_krcs,
Bv8_193130_mxso, Bv8_193260_wdky, Bv8_195140_rerm, Bv8_195670_twpn, Bv8_195980_nkip, Bv8_196520_eqtd, Bv8_196780_gare, Bv8_197180_gioq, Bv8_197430_ynyc, Bv8_198240_anxn, Bv8_198830_apzz, Bv8_199330_mtrr, Bv8_199410_qtcg, Bv8_199451z2948, Bv8_199520_sjwr, Bv8_199960_acjr, Bv8_200030_pkyf, Bv8_200050_eatn, Bv8_200190_mqhy, Bv8_200540_naog, Bv8_200550_susx, Bv8_202000_xkuw, Bv9_203630_ukip, Bv9_203790_nizr, Bv9_204740_wqnk,
Bv9_204760_iuup, Bv9_205021z3043, Bv9_206180_sxjy, Bv9_207140_koua, Bv9_207171z3095, Bv9_207210_pjen, Bv9_207761z3129, Bv9_207770_iwws, Bv9_209210_qyxd, Bv9_210630_jwys, Bv9_210870_ssgp, Bv9_212270_wrmo, Bv9_212430_qedm, Bv9_212680_epcq, Bv9_212760_dgaq, Bv9_212980_yugq, Bv9_213280_ryxz, Bv9_214210_tnhh, Bv9_215050_qocg, Bv9_215090_nymc, Bv9_216040_qsqs, Bv9_217010_ehmr, Bv9_217370_wxmk, Bv9_217590_neyw, Bv9_217660_xmzt,
Bv9_218060_djfu, Bv9_218570_fxdy, Bv9_218610_wydn, Bv9_218810_wdwr, Bv9_218990_qxcs, Bv9_219940_rxwu, Bv9_220390_mmps, Bv9_220780_hcsw, Bv9_221630_ekot, Bv9_221750_paqd, Bv9_221830_jnfi, Bv9_223610_wsrc, Bv9_224440_skoj, Bv9_225970_nfns, Bv_001580_erxn, Bv_001590_xpyw, Bv_001680_whrx, Bv_001720_pexn, Bv_002700_gzok, Bv_002850_jxgu, Bv_003310_ipmt, Bv_003550_fneu, Bv_003791z122, Bv_003840_pdsw, Bv_003880_zunm,
Bv_004720_idme, Bv_005220_zfdp, Bv_005840_cfsq, Bv_005921z183, Bv_006140_okpf, Bv_006390_spky, Bv_006391z200, Bv_008050_xjck, Bv_008231z255, Bv_008540_puhq, Bv_009320_qrjh, Bv_009350_ffzn, Bv_010531z314, Bv_010741z334, Bv_011510_wusi, Bv_011710_iwop, Bv_011910_fidz, Bv_012340_aumf, Bv_013110_okxw, Bv_013460_qonx, Bv_014370_ypyu, Bv_014750_fqhs, Bv_015541z529, Bv_016160_sfod, Bv_019180_fawi,
Bv_022170_cpcy, Bv_022980_kxye, Bv_024740_hcqk, Bv_035601z5170, Bv_042781z8979
